A KEGG organism pathway
Organism: Ruminococcus gauvreauii (Prokaryotes > Bacteria > Clostridia > Ruminococcus)
Derived from the reference map by orthology, which does not show that the pathway is active here.

Reaction sequence 1 (genes listed for only part of it)
(1) Uroporphyrinogen III => Precorrin 2. 2 S-Adenosyl-L-methionine + Uroporphyrinogen III <=> 2 S-Adenosyl-L-homocysteine + Precorrin 2 (R03194, EC 2.1.1.107). Catalysed by uroporphyrinogen III methyltransferase / synthase: cobA (NQ502_01290).
(2) Precorrin 2 => Sirohydrochlorin. Reaction R03947. No gene is listed for this step.
(3) Sirohydrochlorin => Cobalt-sirohydrochlorin. Sirohydrochlorin + Cobalt ion <=> Cobalt-sirohydrochlorin + 2 H+ (R05807, EC 4.99.1.3). Catalysed by sirohydrochlorin cobaltochelatase: NQ502_01320.
(4) Cobalt-sirohydrochlorin => Cobalt-factor III. Cobalt-sirohydrochlorin + S-Adenosyl-L-methionine <=> Cobalt-factor III + S-Adenosyl-L-homocysteine (R05808, EC 2.1.1.151). Catalysed by precorrin-2/cobalt-factor-2 C20-methyltransferase: cobI (NQ502_01400).
(5) Cobalt-factor III => Cobalt-precorrin 4. S-Adenosyl-L-methionine + Cobalt-factor III + Reduced acceptor <=> S-Adenosyl-L-homocysteine + Cobalt-precorrin 4 + Acceptor (R11580, EC 2.1.1.272). Catalysed by precorrin-3B C17-methyltransferase / cobalt-factor III methyltransferase: cobJ (NQ502_01385).
(6) Cobalt-precorrin 4 => Cobalt-precorrin 5A. Cobalt-precorrin 4 + S-Adenosyl-L-methionine <=> Cobalt-precorrin 5A + S-Adenosyl-L-homocysteine (R05810, EC 2.1.1.271). Catalysed by precorrin-4/cobalt-precorrin-4 C11-methyltransferase: cobM (NQ502_01395).
(7) Cobalt-precorrin 5A => Cobalt-precorrin 5B. Reaction R07772. No gene is listed for this step.
(8) Cobalt-precorrin 5B => Cobalt-precorrin 6. Cobalt-precorrin 5B + S-Adenosyl-L-methionine <=> Cobalt-precorrin 6 + S-Adenosyl-L-homocysteine (R07773, EC 2.1.1.195). Catalysed by cobalt-precorrin-5B (C1)-methyltransferase: cbiD (NQ502_01405).
(9) Cobalt-precorrin 6 => Cobalt-dihydro-precorrin 6. Reaction R05812. No gene is listed for this step.
(10) Cobalt-dihydro-precorrin 6 => Cobalt-precorrin 7. Reaction R07774. No gene is listed for this step.
(11) Cobalt-precorrin 7 => Cobalt-precorrin 8. Reaction R07775. No gene is listed for this step.
(12) Cobalt-precorrin 8 <=> Cobyrinate (R05814, EC 5.4.99.60). Catalysed by precorrin-8X/cobalt-precorrin-8 methylmutase: NQ502_01330.
(13) Cobyrinate => Cob(II)yrinate a,c diamide. Reaction R05815. No gene is listed for this step.

Reaction sequence 2 (genes listed for only part of it)
(1) L-Glutamate => L-Glutamyl-tRNA(Glu). tRNA(Glu) + L-Glutamate + ATP <=> L-Glutamyl-tRNA(Glu) + Diphosphate + AMP (R05578, EC 6.1.1.17). Catalysed by glutamyl-tRNA synthetase: gltX (NQ502_02170).
(2) L-Glutamyl-tRNA(Glu) => (S)-4-Amino-5-oxopentanoate. Reaction R04109. No gene is listed for this step.
(3) (S)-4-Amino-5-oxopentanoate => 5-Aminolevulinate. 5-Aminolevulinate <=> (S)-4-Amino-5-oxopentanoate (R02272, EC 5.4.3.8). Catalysed by glutamate-1-semialdehyde 2,1-aminomutase: hemL (NQ502_01280).
(4) 5-Aminolevulinate => Porphobilinogen. 2 5-Aminolevulinate <=> Porphobilinogen + 2 H2O (R00036, EC 4.2.1.24). Catalysed by porphobilinogen synthase: hemB (NQ502_01285).
(5) Porphobilinogen => Hydroxymethylbilane. 4 Porphobilinogen + H2O <=> Hydroxymethylbilane + 4 Ammonia (R00084, EC 2.5.1.61). Catalysed by hydroxymethylbilane synthase: hemC (NQ502_01295).
(6) Hydroxymethylbilane => Uroporphyrinogen III. Hydroxymethylbilane <=> Uroporphyrinogen III + H2O (R03165, EC 4.2.1.75). Catalysed by uroporphyrinogen III methyltransferase / synthase: cobA.
(7) Uroporphyrinogen III => Coproporphyrinogen III. Uroporphyrinogen III <=> Coproporphyrinogen III + 4 CO2 (R03197, EC 4.1.1.37). Catalysed by uroporphyrinogen decarboxylase: NQ502_06645, NQ502_12700.
(8) Coproporphyrinogen III => Protoporphyrinogen IX. Reaction R03220 or R06895. No gene is listed for this step.
(9) Protoporphyrinogen IX => Protoporphyrin. Reaction R03222 or R09489 or R12605. No gene is listed for this step.
(10) Protoporphyrin => Heme. Reaction R00310. No gene is listed for this step.

Reaction sequence 3 (genes listed for only part of it)
(1) Cob(II)yrinate a,c diamide => Adenosyl cobyrinate a,c diamide. 2 ATP + 2 Cob(II)yrinate a,c diamide + [Reduced NADPH---hemoprotein reductase] <=> 2 Triphosphate + 2 Adenosyl cobyrinate a,c diamide + [Oxidized NADPH---hemoprotein reductase] (R12184, EC 2.5.1.17). Catalysed by cob(I)alamin adenosyltransferase: NQ502_09400.
(2) Adenosyl cobyrinate a,c diamide => Adenosyl cobyrinate hexaamide. Adenosyl cobyrinate a,c diamide + 4 L-Glutamine + 4 ATP + 4 H2O <=> Adenosyl cobyrinate hexaamide + 4 L-Glutamate + 4 Orthophosphate + 4 ADP (R05225, EC 6.3.5.10). Catalysed by adenosylcobyric acid synthase: NQ502_01335.
(3) Adenosyl cobyrinate hexaamide => Adenosyl cobinamide. ATP + Adenosyl cobyrinate hexaamide + (R)-1-Aminopropan-2-ol <=> ADP + Orthophosphate + Adenosyl cobinamide (R07302, EC 6.3.1.10). Catalysed by adenosylcobinamide-phosphate synthase: cbiB (NQ502_01345).
(4) Adenosyl cobinamide => Adenosyl cobinamide phosphate. Reaction R05221 or R06558. No gene is listed for this step.
* Alternative to steps 3-4: Adenosyl cobyrinate hexaamide => Adenosyl cobinamide phosphate. Adenosyl cobyrinate hexaamide + D-1-Aminopropan-2-ol O-phosphate + ATP <=> Adenosyl cobinamide phosphate + ADP + Orthophosphate (R06529, EC 6.3.1.10). Catalysed by adenosylcobinamide-phosphate synthase: cbiB.
(5) Adenosyl cobinamide phosphate => Adenosine-GDP-cobinamide. Reaction R05222. No gene is listed for this step.
(6) New starting compound: Dimethylbenzimidazole => N1-(5-Phospho-alpha-D-ribosyl)-5,6-dimethylbenzimidazole. Nicotinate D-ribonucleotide + Dimethylbenzimidazole <=> Nicotinate + N1-(5-Phospho-alpha-D-ribosyl)-5,6-dimethylbenzimidazole + H+ (R04148, EC 2.4.2.21). Catalysed by nicotinate-nucleotide--dimethylbenzimidazole phosphoribosyltransferase: cobT (NQ502_01370).
(7) N1-(5-Phospho-alpha-D-ribosyl)-5,6-dimethylbenzimidazole => alpha-Ribazole. Reaction R04594. No gene is listed for this step.
(8) Adenosine-GDP-cobinamide + alpha-Ribazole => Cobamide coenzyme. Reaction R05223. No gene is listed for this step.

Further reactions
* Precorrin 2 => Precorrin 3A. S-Adenosyl-L-methionine + Precorrin 2 <=> S-Adenosyl-L-homocysteine + Precorrin 3A + H+ (R03948, EC 2.1.1.130). Catalysed by precorrin-2/cobalt-factor-2 C20-methyltransferase: cobI.
* Precorrin 3B => Precorrin 4. S-Adenosyl-L-methionine + Precorrin 3B <=> S-Adenosyl-L-homocysteine + Precorrin 4 (R05180, EC 2.1.1.131). Catalysed by precorrin-3B C17-methyltransferase / cobalt-factor III methyltransferase: cobJ.
* Precorrin 4 => Precorrin 5. S-Adenosyl-L-methionine + Precorrin 4 <=> S-Adenosyl-L-homocysteine + Precorrin 5 (R05181, EC 2.1.1.133). Catalysed by precorrin-4/cobalt-precorrin-4 C11-methyltransferase: cobM.
* Precorrin 8X <=> Hydrogenobyrinate (R05177, EC 5.4.99.61). Catalysed by precorrin-8X/cobalt-precorrin-8 methylmutase: NQ502_01330.
* Cob(I)yrinate a,c diamide => Adenosyl cobyrinate a,c diamide. Cob(I)yrinate a,c diamide + ATP <=> Adenosyl cobyrinate a,c diamide + Triphosphate (R05220, EC 2.5.1.17). Catalysed by cob(I)alamin adenosyltransferase: NQ502_09400.
* Uroporphyrinogen I => Coproporphyrinogen I. Uroporphyrinogen I <=> Coproporphyrinogen I + 4 CO2 (R04972, EC 4.1.1.37). Catalysed by uroporphyrinogen decarboxylase: NQ502_06645, NQ502_12700.
* Cob(I)alamin => Cobamide coenzyme. ATP + Cob(I)alamin <=> Triphosphate + Cobamide coenzyme (R01492, EC 2.5.1.154, 2.5.1.17). Catalysed by ethanolamine utilization cobalamin adenosyltransferase: NQ502_05380, NQ502_07570; cob(I)alamin adenosyltransferase: NQ502_09400.
* Cobinamide => Adenosyl cobinamide. ATP + Cobinamide <=> Triphosphate + Adenosyl cobinamide (R07268, EC 2.5.1.17). Catalysed by cob(I)alamin adenosyltransferase: NQ502_09400.

The pathway described above: Porphyrin metabolism - Ruminococcus gauvreauii
KEGG pathway rgv00860
Class: Metabolism > Metabolism of cofactors and vitamins

Porphyrins are a group of chemical compounds with the backbone ring structure consisting of four linked pyrrole units. Metal complexes of porphyrins, as well as those of corrinoids with the one-carbon shorter ring structure, play important biological roles. They include iron-containing heme, magnesium-containing chlorophyll, nickel-containing coenzyme F430 and cobalt-containing cobamide (such as vitamin B12 coenzyme) as shown in this map.
